Nicotinate and nicotinamide metabolism in Schaalia meyeri
Subsystem of 52773.3 (emmamglass/PATHGENN), a genome-scale metabolic model of Schaalia meyeri. It holds 14 reactions and 19 genes.
The model file names no subsystems; reactions are grouped by the subsystem or pathway that their identifiers have in BiGG, VMH, KEGG or MetaCyc, so a group may be only a fragment of its pathway.
Identifiers like rhm:B5V46_02620 are KEGG genes, often of other species, which seem to stand in for this genome's matching genes.

- H2O + NAD → AMP + 2 H+ + Nicotinamide ribonucleotide in the cytosol. NAD diphosphatase (EC 3.6.1.22, 3.6.1.9), encoded by rhm:B5V46_02620 or amy:ADJ76_01605.
- Nicotinamide ribonucleotide + ATP ⇌ NAD + PPi in the cytosol. Atp:Nicotinamide-Nucleotide Adenylyltransferase, Nucleus (EC 2.7.7.1, 2.7.7.18), encoded by amy:ADJ76_02315 or rme:Rmet_5104 or mul:MUL_3692.
- H2O + Nicotinamide ribonucleotide ⇌ Phosphate + N-Ribosylnicotinamide in the cytosol. Nicotinamide ribonucleotide phosphohydrolase (EC 3.1.3.5), encoded by amy:ADJ76_07465 or amy:ADJ76_00680 or lxl:KDY119_03141 or bih:BIP78_1623.
- N-Ribosylnicotinamide + Phosphate ⇌ Nicotinamide + H+ + Ribose 1-phosphate in the cytosol. N-Ribosylnicotinamide:orthophosphate ribosyltransferase (EC 2.4.2.1), encoded by amy:ADJ76_04585 or amy:ADJ76_00720.
- H2O + Nicotinamide ⇌ NH3 + Niacin in the cytosol. Nicotinamidase (EC 3.5.1.19, 3.5.1.4), encoded by amy:ADJ76_05830.
- Nicotinate ribonucleotide + PPi ⇌ Niacin + PRPP in the cytosol. Nicotinate Phosphoribosyltransferase (EC 2.4.2.11), encoded by aaxa:NCTC10138_01451 or amy:ADJ76_01560.
- Nicotinate D-ribonucleoside + Phosphate ⇌ H+ + Niacin + Ribose 1-phosphate in the cytosol. Nicotinate D-ribonucleoside:orthophosphate ribosyltransferase (EC 2.4.2.1), encoded by amy:ADJ76_04585 or amy:ADJ76_00720.
- H2O + Nicotinamide ribonucleotide ⇌ NH3 + Nicotinate ribonucleotide in the cytosol. Nicotinamide-D-ribonucleotide amidohydrolase (EC 3.5.1.42), encoded by amy:ADJ76_01960.
- ATP + Nicotinate ribonucleotide → Deamido-NAD + PPi in the cytosol. Atp:Nicotinamide-Nucleotide Adenylyltransferase, Nucleus (EC 2.7.7.1, 2.7.7.18), encoded by amy:ADJ76_02315 or rme:Rmet_5104 or mul:MUL_3692.
- H2O + Deamido-NAD ⇌ AMP + 2 H+ + Nicotinate ribonucleotide in the cytosol. Deamino-NAD+ nucleotidohydrolase (EC 3.6.1.22, 3.6.1.9), encoded by rhm:B5V46_02620 or amy:ADJ76_01605.
- H2O + Nicotinate ribonucleotide → Phosphate + Nicotinate D-ribonucleoside in the cytosol. Nicotinate D-ribonucleotide phosphohydrolase (EC 3.1.3.5), encoded by amy:ADJ76_07465 or amy:ADJ76_00680 or lxl:KDY119_03141 or bih:BIP78_1623.
- H2O + ATP + L-Glutamine + Deamido-NAD → NAD + PPi + AMP + L-Glutamate + 2 H+ in the cytosol. Nad(+) Synthase (Glutamine-Hydrolysing) (EC 6.3.5.1), encoded by amy:ADJ76_00770.
- Iminoaspartate + Glycerone-phosphate → Quinolinate + 2 H2O + Phosphate + H+ in the cytosol. Quinolinate Synthase (EC 2.5.1.72), encoded by saga:M5M_19155.
- ATP + NAD ⇌ NADP + ADP + H+ in the cytosol. Rxnbwi-19.X (EC 2.7.1.23), encoded by amy:ADJ76_03500 or pcay:FRD00_27810.

Genes: aaxa:NCTC10138_01451, amy:ADJ76_01560, amy:ADJ76_02315, rme:Rmet_5104, mul:MUL_3692, amy:ADJ76_04585, amy:ADJ76_00720, amy:ADJ76_07465, amy:ADJ76_00680, lxl:KDY119_03141, bih:BIP78_1623, rhm:B5V46_02620, amy:ADJ76_01605, amy:ADJ76_01960, saga:M5M_19155, amy:ADJ76_03500, pcay:FRD00_27810, amy:ADJ76_00770, amy:ADJ76_05830